Organism: Gossypium hirsutum
Source: MapMan bin assignment (PLAZA 5.0)

Genes assigned to this bin (3):
- Gohir.D13G044800
- Gohir.D04G160500
- Gohir.A04G118800

MapMan bin: Coenzyme metabolism > iron-sulfur cluster assembly machinery > mitochondrial ISC system > export machinery > sulfhydryl oxidase (ERV1)
Identifier: 7.11.2.3.2
Parent bin: Coenzyme metabolism > iron-sulfur cluster assembly machinery > mitochondrial ISC system > export machinery
